D-galactose detoxification

Organism: Cajanus Cajan
Source: PigeonpeaCyc enzyme list, placed on PMN pathways by enzyme name (computationally predicted pathway/genome database)

Identifier: PWY-3821
Synonyms: UDP-D-galatose biosynthesis (from D-galactose)
Pathway class: Detoxification
Linked pathways: UDP-α-D-glucose -> UDP-α-D-xylose biosynthesis -> sucrose biosynthesis I (from photosynthesis)
Evidence in the reference record: computational

Summary (from the reference record of this pathway):
Even at low concentrations, free galactose and its derivatives are toxic to plants. This has been shown to be due to the inhibition of incorporation of glucose into cellulose, which in turns results in an inhibition of elongation of growth. However the molecular basis galactose toxicity is unclear. Feeding inhibitory concentrations of external galactose to intact roots is linked to an increase in galactose-1-phosphate but a decrease of UDP-galactose. It was shown that galactose-1-phosphate can act as a competitive inhibitor of UTP:glucose-1-phosphate uridyl transferase thereby inhibiting the formation of UDP-glucose, a precursor of cellulose biosynthesis (note that it was subsequently argued that the concentration of galactose-1-phosphate used in the experiment is unlikely to be physiological [PMID 9225860]. Other studies using galactose-resistant cell lines offered UDP-galactose as the main toxic metabolite (resistant lines were characterized by increased levels of UDP-galactose-4-epimerase). Irrespective of the exact mode of toxicity, plants must exercise a tight control over the levels of free galactose and its phosphorylated derivatives. Although galactose degradation is often understood to occur via the transfer of the UDP moiety of UDP-glucose to galactose-1-phosphate to form UDP-galactose (Leloir pathway, see galactose degradation I (Leloir pathway)), the degradation of galactose has also been shown in plants to occur via the conversion of galactose-1-phosphate to UDP-galactose by an uridyltransferase using UTP as uridine diphosphate source. The uridylation of galactose-1-phosphate is followed by the epimerization of UDP-galactose into UDP-glucose which is thought to play a central role as 'branch point' metabolite (formation of glucose-1-phosphate for energy needs, synthesis of transportable sucrose, or cell-wall synthesis in developing seedlings).

Reactions in order:
1. α-D-galactopyranose + ATP => H+ + α-D-galactose 1-phosphate + ADP (EC 2.7.1.6; GALACTOKIN-RXN)
   enzyme: galactokinase, encoded by CAJAN_48312.1, CAJAN_25143.1
2. H+ + α-D-galactose 1-phosphate + UTP => UDP-α-D-galactose + diphosphate (EC 2.7.7.10, 2.7.7.64; UTPHEXPURIDYLYLTRANS-RXN)
   enzyme: UDP-galactose pyrophosphorylase, encoded by CAJAN_08953.1
3. UDP-α-D-galactose <=> UDP-α-D-glucose (EC 5.1.3.2; UDPGLUCEPIM-RXN)
   enzyme: UDP-glucose 4-epimerase, encoded by CAJAN_33972.1, CAJAN_13702.1, CAJAN_30717.1, CAJAN_24008.1, CAJAN_24589.1, CAJAN_25143.1

Genes (8): CAJAN_48312.1, CAJAN_25143.1, CAJAN_08953.1, CAJAN_33972.1, CAJAN_13702.1, CAJAN_30717.1, CAJAN_24008.1, CAJAN_24589.1
